Dimethylallyl diphosphate biosynthesis in Vibrio albus

Class: Isoprenoid biosynthesis. Proteins placed by automatic annotation (unreviewed entries).

Sub-pathway: dimethylallyl diphosphate from (2E)-4-hydroxy-3-methylbutenyl diphosphate
Step 1 of 1: 4-hydroxy-3-methylbut-2-enyl diphosphate reductase (EC 1.17.7.4). Genes: ispH (DI392_03385, A0A2U3BEU6)
  dimethylallyl diphosphate + 2 oxidized [2Fe-2S]-[ferredoxin] + H2O = (2E)-4-hydroxy-3-methylbut-2-enyl diphosphate + 2 reduced [2Fe-2S]-[ferredoxin] + 2 H(+) [RHEA:24825]
  isopentenyl diphosphate + 2 oxidized [2Fe-2S]-[ferredoxin] + H2O = (2E)-4-hydroxy-3-methylbut-2-enyl diphosphate + 2 reduced [2Fe-2S]-[ferredoxin] + 2 H(+) [RHEA:24488]
